Chromatin organisation > DNA methylation
Lotus japonicus, MapMan bin assignment (MapMan store resource 543)

Identifier: 12.5
Parent bin: Chromatin organisation
Child terms with annotated genes: Chromatin organisation > DNA methylation > RNA-directed DNA methylation (RdDM) pathway (64); Chromatin organisation > DNA methylation > RNA-independent DNA methylation (29); Chromatin organisation > DNA methylation > ROS1-mediated DNA demethylation (10); Chromatin organisation > DNA methylation > cytosine methylation reader activities (5)

Chromatin organisation > DNA methylation > RNA-directed DNA methylation (RdDM) pathway (64):
lotjagi6g1v0038600, lotjagi4g1v0239000, lotjagi3g1v0350700, lotjagi1g1v0611100, lotjagi6g1v0190800, lotjagi1g1v0655200, lotjagi6g1v0275900, lotjagi1g1v0575900, lotjagi2g1v0014000, lotjagi1g1v0056000, lotjagi5g1v0098400, lotjagi1g1v0372300, lotjagi2g1v0453800, lotjagi6g1v0349600, lotjagi1g1v0408600, lotjagi1g1v0543800_lc, lotjagi1g1v0073900, lotjagi1g1v0126600_lc, lotjagi3g1v0102400, lotjagi6g1v0284000, lotjagi4g1v0231800, lotjagi3g1v0350900, lotjagi3g1v0183600_lc, lotjagi4g1v0160300, lotjagi1g1v0436700,
lotjagi3g1v0370700_lc, lotjagi4g1v0419100, lotjagi1g1v0288900, lotjagi5g1v0164100, lotjagi5g1v0272200, lotjagi3g1v0061600, lotjagi6g1v0123800, lotjagi1g1v0776800_lc, lotjagi3g1v0370500_lc, lotjagi6g1v0190900, lotjagi3g1v0172800, lotjagi2g1v0384000, lotjagi5g1v0309100, lotjagi1g1v0563100, lotjagi4g1v0038900, lotjagi1g1v0126400_lc, lotjagi3g1v0044300, lotjagi1g1v0178300, lotjagi1g1v0286400, lotjagi3g1v0309900, lotjagi1g1v0126200_lc, lotjagi1g1v0793600, lotjagi1g1v0567400, lotjagi3g1v0044200, lotjagi4g1v0151300,
lotjagi4g1v0123200, lotjagi1g1v0126100_lc, lotjagi2g1v0244100, lotjagi6g1v0223200, lotjagi5g1v0342300_lc, lotjagi4g1v0085500, lotjagi1g1v0781900, lotjagi6g1v0276700, lotjagi6g1v0023300, lotjagi2g1v0352800, lotjagi6g1v0061200, lotjagi1g1v0089300, lotjagi6g1v0061300, lotjagi1g1v0026400

Chromatin organisation > DNA methylation > RNA-independent DNA methylation (29):
lotjagi2g1v0414200_lc lotjagi4g1v0407700 lotjagi4g1v0425900 lotjagi5g1v0272500 lotjagi2g1v0168300 lotjagi2g1v0434400 lotjagi3g1v0539400 lotjagi1g1v0265300_lc lotjagi1g1v0398900 lotjagi2g1v0414100_lc lotjagi5g1v0197200 lotjagi3g1v0044400 lotjagi2g1v0356800 lotjagi4g1v0146500 lotjagi3g1v0012600 lotjagi6g1v0152000 lotjagi5g1v0096000_lc lotjagi4g1v0054200 lotjagi2g1v0135600 lotjagi2g1v0224800 lotjagi1g1v0439500 lotjagi5g1v0122100 lotjagi3g1v0150100 lotjagi3g1v0498000 lotjagi2g1v0390800
lotjagi3g1v0114800 lotjagi1g1v0004400 lotjagi4g1v0278600 lotjagi2g1v0451600

Chromatin organisation > DNA methylation > ROS1-mediated DNA demethylation (10):
lotjagi4g1v0262300, lotjagi5g1v0219800, lotjagi3g1v0158900, lotjagi6g1v0358800, lotjagi5g1v0133900, lotjagi5g1v0090900_lc, lotjagi6g1v0160300, lotjagi3g1v0280400, lotjagi1g1v0679900, lotjagi3g1v0280500

Chromatin organisation > DNA methylation > cytosine methylation reader activities (5):
- lotjagi3g1v0356500
- lotjagi2g1v0234500
- lotjagi5g1v0259800
- lotjagi5g1v0259700
- lotjagi4g1v0272500
